Organism: Triticum aestivum
Source: MapMan bin assignment (PLAZA 5.0)

Genes assigned to this bin (3):
- LOC123086375 (50S ribosomal protein L24)
- LOC123091670 (50S ribosomal protein L24)
- LOC123096597 (50S ribosomal protein L24)

MapMan bin: Protein biosynthesis > organelle machinery > mitochondrial ribosome > large ribosomal subunit proteome > component mtRPL24
Identifier: 17.7.1.1.23
Parent bin: Protein biosynthesis > organelle machinery > mitochondrial ribosome > large ribosomal subunit proteome
